Biotin biosynthesis in Symmachiella macrocystis

Class: Cofactor biosynthesis. Proteins placed by automatic annotation (unreviewed entries).

Sub-pathway: 7,8-diaminononanoate from 8-amino-7-oxononanoate (SAM route)
Step 1 of 1: adenosylmethionine--8-amino-7-oxononanoate transaminase (EC 2.6.1.62). Genes: bioA (CA54_04850, A0A5C6BK39)
  (8S)-8-amino-7-oxononanoate + S-adenosyl-L-methionine = S-adenosyl-4-methylsulfanyl-2-oxobutanoate + (7R,8S)-7,8-diammoniononanoate [RHEA:16861]

Sub-pathway: biotin from 7,8-diaminononanoate
Step 1 of 2: dethiobiotin synthase (EC 6.3.3.3). Genes: bioD (CA54_56010, A0A5C6B7C3)
  (7R,8S)-7,8-diammoniononanoate + CO2 + ATP = (4R,5S)-dethiobiotin + ADP + phosphate + 3 H(+) [RHEA:15805]
  (7R,8S)-8-amino-7-(carboxyamino)nonanoate + ATP = (4R,5S)-dethiobiotin + ADP + phosphate + H(+) [RHEA:63684]
Step 2 of 2: biotin synthase (EC 2.8.1.6). Genes: bioB (CA54_58030, A0A5C6B6K1)
  (4R,5S)-dethiobiotin + (sulfur carrier)-SH + 2 reduced [2Fe-2S]-[ferredoxin] + 2 S-adenosyl-L-methionine = (sulfur carrier)-H + biotin + 2 5'-deoxyadenosine + 2 L-methionine + 2 oxidized [2Fe-2S]-[ferredoxin] [RHEA:22060]

Not placed at a step:
Member: 8-amino-7-oxononanoate synthase (EC 2.3.1.47). Genes: bioF (CA54_29480, A0A5C6BSA2)
  6-carboxyhexanoyl-[ACP] + L-alanine + H(+) = (8S)-8-amino-7-oxononanoate + holo-[ACP] + CO2 [RHEA:42288]
